Pyrimidine metabolism in unclassified Muribaculaceae (metagenomic species pangenome msp_0614)
Subsystem of Gut microbiome atlas model msp_0614, a genome-scale metabolic model of unclassified Muribaculaceae (metagenomic species pangenome msp_0614). It holds 47 reactions.
The model file names no subsystems; reactions are grouped by the subsystem or pathway that their identifiers have in BiGG, VMH, KEGG or MetaCyc, so a group may be only a fragment of its pathway.

1. rxn00107, EC 2.7.4.6
   ATP + 2'-Deoxy-5-hydroxymethylcytidine-5'-diphosphate ⇌ ADP + 2'-Deoxy-5-hydroxymethylcytidine-5'-triphosphate  (cytosol)

2. ATP:nucleoside-diphosphate phosphatransferase, EC 2.7.4.6
   ATP + UDP ⇌ ADP + UTP  (cytosol)

3. UTP:cytidine 5'-phosphotransferase, EC 2.7.1.48
   UTP + Cytidine → UDP + CMP  (cytosol)

4. UTP:ammonia ligase(ADP-forming), EC 6.3.4.2
   ATP + NH3 + UTP ⇌ ADP + Phosphate + CTP + 2 H+  (cytosol)

5. ATP:nucleoside-diphosphate phosphatransferase, EC 2.7.4.6
   ATP + CDP ⇌ ADP + CTP  (cytosol)

6. UTP:ammonia ligase(ADP-forming), EC 6.3.4.2
   H2O + ATP + L-Glutamine + UTP → ADP + Phosphate + L-Glutamate + CTP + 2 H+  (cytosol)

7. UTP:uridine 5'-phosphotransferase, EC 2.7.1.48
   UTP + Uridine → UDP + UMP  (cytosol)

8. ATP:nucleoside-phosphate phosphotransferase, EC 2.7.4.4, 2.7.4.14, 2.7.4.22, 2.7.4.-
   ATP + UMP ⇌ ADP + UDP  (cytosol)

9. Uridine 5'-monophosphate phosphohydrolase, EC 3.1.3.5, 3.1.3.5
   H2O + UMP → Phosphate + H+ + Uridine  (cytosol)

10. ATP:uridine 5'-phosphotransferase, EC 2.7.1.48
   ATP + Uridine → ADP + UMP  (cytosol)

11. Orotidine-5'-phosphate carboxy-lyase, EC 4.1.1.23
   H+ + Orotidylic acid ⇌ CO2 + UMP  (cytosol)

12. GTP:uridine 5'-phosphotransferase, EC 2.7.1.48
   GTP + Uridine → GDP + UMP  (cytosol)

13. ITP:uridine 5'-phosphotransferase, EC 2.7.1.48
   ITP + Uridine → IDP + UMP  (cytosol)

14. Uridine:orthophosphate ribosyltransferase, EC 2.4.2.2, 2.4.2.3
   Phosphate + H+ + Uridine ⇌ Uracil + Ribose 1-phosphate  (cytosol)

15. UMP:pyrophosphate phosphoribosyltransferase, EC 2.4.2.9
   Uracil + PRPP → PPi + UMP  (cytosol)

16. deoxyuridine:orthophosphate 2-deoxy-D-ribosyltransferase, EC 2.4.2.1, 2.4.2.4, 2.4.2.23, 2.4.2.2
   Phosphate + H+ + Deoxyuridine ⇌ Uracil + deoxyribose-1-phosphate  (cytosol)

17. dGTP:uridine 5'-phosphotransferase, EC 2.7.1.48
   dGTP + Uridine → UMP + dGDP  (cytosol)

18. dUTP:uridine 5'-phosphotransferase, EC 2.7.1.48
   Uridine + dUTP → UMP + dUDP  (cytosol)

19. ATP:nucleoside-diphosphate phosphatransferase, EC 2.7.4.6
   ATP + dUDP ⇌ ADP + dUTP  (cytosol)

20. dUTP nucleotidohydrolase, EC 3.6.1.19, 3.6.1.23
   H2O + dUTP → PPi + dUMP  (cytosol)

21. 5'-nucleotidase (dUMP), EC 3.1.3.5, 3.1.3.5
   H2O + dUMP → Phosphate + H+ + Deoxyuridine  (cytosol)

22. ATP:deoxyuridine 5'-phosphotransferase, EC 2.7.1.21
   ATP + Deoxyuridine → ADP + dUMP  (cytosol)

23. dUTP:cytidine 5'-phosphotransferase, EC 2.7.1.48
   dUTP + Cytidine → CMP + dUDP  (cytosol)

24. Ribonucleotide reductase: UTP, EC 1.17.4.2
   UTP + trdrd → H2O + dUTP + trdox  (cytosol)

25. Cytidine-5'-monophosphate phosphoribo(deoxyribo)hydrolase, EC 3.2.2.10
   H2O + CMP ⇌ ribose-5-phosphate + Cytosine  (cytosol)

26. Cytidine-5'-monophosphate phosphohydrolase, EC 3.1.3.5, 3.1.3.5
   H2O + CMP → Phosphate + H+ + Cytidine  (cytosol)

27. ATP:cytidine 5'-phosphotransferase, EC 2.7.1.48
   ATP + Cytidine → ADP + CMP  (cytosol)

28. GTP:cytidine 5'-phosphotransferase, EC 2.7.1.48
   GTP + Cytidine → GDP + CMP  (cytosol)

29. ITP:cytidine 5'-phosphotransferase, EC 2.7.1.48
   ITP + Cytidine → CMP + IDP  (cytosol)

30. Cytidine aminohydrolase, EC 3.5.4.5
   H2O + H+ + Cytidine → NH3 + Uridine  (cytosol)

31. dGTP:cytidine 5'-phosphotransferase, EC 2.7.1.48
   dGTP + Cytidine → CMP + dGDP  (cytosol)

32. ATP:CMP phosphotransferase, EC 2.7.4.14
   ATP + CMP ⇌ ADP + CDP  (cytosol)

33. Carbon-dioxide:L-glutamine amido-ligase (ADP-forming,, EC 6.3.5.5
   H2O + 2 ATP + L-Glutamine + H2CO3 → 2 ADP + Phosphate + L-Glutamate + H+ + Carbamoylphosphate  (cytosol)

34. Carbamoyl-phosphate:L-aspartate carbamoyltransferase, EC 2.1.3.2
   L-Aspartate + Carbamoylphosphate → Phosphate + 2 H+ + N-Carbamoyl-L-aspartate  (cytosol)

35. (S)-Dihydroorotate amidohydrolase, EC 3.5.2.3
   H2O + S-Dihydroorotate ⇌ H+ + N-Carbamoyl-L-aspartate  (cytosol)

36. N-Carbamoyl-beta-alanine amidohydrolase, EC 3.5.1.6
   H2O + 2 H+ + 3-Ureidopropanoate → CO2 + NH3 + beta-Alanine  (cytosol)

37. (S)-Dihydroorotate:(acceptor) oxidoreductase, EC 1.3.1.14, 1.3.99.11, 1.3.3.2
   NADH + H+ + Orotate → NAD + S-Dihydroorotate  (cytosol)

38. Orotidine-5'-phosphate:pyrophosphate phosphoribosyltransferase, EC 2.4.2.10
   PRPP + Orotate → PPi + Orotidylic acid  (cytosol)

39. ATP:dTMP phosphotransferase, EC 2.7.4.12, 2.7.4.9
   ATP + dTMP ⇌ ADP + dTDP  (cytosol)

40. Deoxycytidine aminohydrolase, EC 3.5.4.14, 3.5.4.5
   H2O + H+ + Deoxycytidine → NH3 + Deoxyuridine  (cytosol)

41. 2',3'-Cyclic UMP 3'-nucleotidohydrolase, EC 3.1.4.16
   H2O + 2',3'-Cyclic UMP → 3'-UMP  (cytosol)

42. Uridine 3'-monophosphate phosphohydrolase, EC 3.1.3.6
   H2O + 3'-UMP → Phosphate + H+ + Uridine  (cytosol)

43. 2',3'-Cyclic CMP 3'-nucleotidohydrolase, EC 3.1.4.16
   H2O + 2',3'-Cyclic CMP → 3'-CMP  (cytosol)

44. Cytidine 3'-phosphate phosphohydrolase, EC 3.1.3.6
   H2O + 3'-CMP → Phosphate + H+ + Cytidine  (cytosol)

45. 3-Ureidoisobutyrate amidohydrolase, EC 3.5.1.6
   H2O + 2 H+ + 3-Ureidoisobutyrate → CO2 + NH3 + 3-Aminoisobutanoate  (cytosol)

46. TRDR, EC 1.6.4.5, 1.8.1.9
   NADP + trdrd → NADPH + H+ + trdox  (cytosol)

47. 2'-Deoxyuridine 5'-diphosphate:oxidized-thioredoxin, EC 1.17.4.1
   UDP + trdrd → H2O + dUDP + trdox  (cytosol)